Organism: Oryza punctata
Source: PlantRegMap
Method: promoter scan with the factor's binding motif, no further support

Genes with the motif in their promoter (471):
EPlOPUG00000000256, EPlOPUG00000000415, EPlOPUG00000000700, EPlOPUG00000001279, EPlOPUG00000001292, EPlOPUG00000001680, EPlOPUG00000001769, EPlOPUG00000002167, EPlOPUG00000002270, EPlOPUG00000002451, EPlOPUG00000002712, EPlOPUG00000002874, EPlOPUG00000003414, EPlOPUG00000003769, EPlOPUG00000003890, EPlOPUG00000003961, EPlOPUG00000003985, EPlOPUG00000004075, EPlOPUG00000004257, EPlOPUG00000004297, EPlOPUG00000004386, EPlOPUG00000004789, EPlOPUG00000004817, EPlOPUG00000004900, EPlOPUG00000005171,
MCM7, MLO, OPUNC01G00130, OPUNC01G00200, OPUNC01G00960, OPUNC01G01190, OPUNC01G01590, OPUNC01G01600, OPUNC01G02730, OPUNC01G04410, OPUNC01G05240, OPUNC01G05910, OPUNC01G06180, OPUNC01G06420, OPUNC01G06440, OPUNC01G06510, OPUNC01G06520, OPUNC01G06880, OPUNC01G06890, OPUNC01G07420, OPUNC01G07430, OPUNC01G11010, OPUNC01G11250, OPUNC01G11850, OPUNC01G12220,
OPUNC01G13690, OPUNC01G14320, OPUNC01G14390, OPUNC01G14450, OPUNC01G17310, OPUNC01G17540, OPUNC01G18940, OPUNC01G19210, OPUNC01G20010, OPUNC01G20110, OPUNC01G20320, OPUNC01G22530, OPUNC01G23090, OPUNC01G25910, OPUNC01G26060, OPUNC01G26250, OPUNC01G26380, OPUNC01G26560, OPUNC01G26920, OPUNC01G28360, OPUNC01G29010, OPUNC01G30420, OPUNC01G30950, OPUNC01G34070, OPUNC01G34960,
OPUNC01G35880, OPUNC01G36370, OPUNC01G37090, OPUNC01G37330, OPUNC01G37340, OPUNC01G39460, OPUNC01G39720, OPUNC01G40030, OPUNC01G40790, OPUNC01G41300, OPUNC01G42010, OPUNC01G42200, OPUNC02G00160, OPUNC02G01240, OPUNC02G01440, OPUNC02G02950, OPUNC02G03430, OPUNC02G04350, OPUNC02G05040, OPUNC02G05340, OPUNC02G05890, OPUNC02G06440, OPUNC02G06470, OPUNC02G06520, OPUNC02G06770,
OPUNC02G06810, OPUNC02G07460, OPUNC02G07930, OPUNC02G08170, OPUNC02G09000, OPUNC02G09210, OPUNC02G10510, OPUNC02G11900, OPUNC02G12880, OPUNC02G13450, OPUNC02G15060, OPUNC02G16500, OPUNC02G20330, OPUNC02G21350, OPUNC02G24900, OPUNC02G26800, OPUNC02G27410, OPUNC02G28440, OPUNC02G28990, OPUNC02G29040, OPUNC02G30810, OPUNC02G31180, OPUNC02G31460, OPUNC02G32280, OPUNC02G33160,
OPUNC02G33720, OPUNC02G34350, OPUNC02G35400, OPUNC03G00320, OPUNC03G00910, OPUNC03G01940, OPUNC03G02150, OPUNC03G02960, OPUNC03G04300, OPUNC03G04410, OPUNC03G05260, OPUNC03G05900, OPUNC03G06040, OPUNC03G09430, OPUNC03G10330, OPUNC03G11040, OPUNC03G11760, OPUNC03G11770, OPUNC03G12280, OPUNC03G13910, OPUNC03G17040, OPUNC03G17390, OPUNC03G17650, OPUNC03G18060, OPUNC03G18150,
OPUNC03G19020, OPUNC03G20230, OPUNC03G21690, OPUNC03G21760, OPUNC03G23390, OPUNC03G23890, OPUNC03G25510, OPUNC03G25860, OPUNC03G26080, OPUNC03G26410, OPUNC03G26620, OPUNC03G26630, OPUNC03G26750, OPUNC03G26800, OPUNC03G27460, OPUNC03G27660, OPUNC03G27680, OPUNC03G28700, OPUNC03G28710, OPUNC03G29710, OPUNC03G29770, OPUNC03G30400, OPUNC03G31020, OPUNC03G33080, OPUNC03G33770,
OPUNC03G34010, OPUNC03G34270, OPUNC03G34300, OPUNC03G35180, OPUNC03G35330, OPUNC03G36710, OPUNC03G36730, OPUNC03G36760, OPUNC03G37030, OPUNC03G37590, OPUNC03G37850, OPUNC03G38030, OPUNC03G38190, OPUNC03G38360, OPUNC03G38720, OPUNC04G00200, OPUNC04G00260, OPUNC04G02630, OPUNC04G03070, OPUNC04G04040, OPUNC04G04200, OPUNC04G06160, OPUNC04G07300, OPUNC04G08500, OPUNC04G08550,
OPUNC04G08610, OPUNC04G09050, OPUNC04G11790, OPUNC04G13500, OPUNC04G13980, OPUNC04G14180, OPUNC04G14650, OPUNC04G15120, OPUNC04G17950, OPUNC04G20880, OPUNC04G20990, OPUNC04G21840, OPUNC04G22320, OPUNC04G23020, OPUNC04G23050, OPUNC04G23450, OPUNC04G24120, OPUNC04G24130, OPUNC04G24990, OPUNC04G25560, OPUNC04G26800, OPUNC04G27310, OPUNC05G00730, OPUNC05G01290, OPUNC05G01310,
OPUNC05G02610, OPUNC05G02630, OPUNC05G03000, OPUNC05G03670, OPUNC05G03920, OPUNC05G04270, OPUNC05G05220, OPUNC05G05230, OPUNC05G06010, OPUNC05G06020, OPUNC05G06750, OPUNC05G07440, OPUNC05G07860, OPUNC05G07890, OPUNC05G07900, OPUNC05G08410, OPUNC05G08820, OPUNC05G09700, OPUNC05G09810, OPUNC05G10090, OPUNC05G10910, OPUNC05G11460, OPUNC05G12120, OPUNC05G12520, OPUNC05G14120,
OPUNC05G16660, OPUNC05G17320, OPUNC05G17390, OPUNC05G17580, OPUNC05G17820, OPUNC05G18120, OPUNC05G19190, OPUNC05G20170, OPUNC05G20290, OPUNC05G21560, OPUNC05G21840, OPUNC05G21850, OPUNC05G22100, OPUNC05G22530, OPUNC05G23530, OPUNC05G23880, OPUNC05G24170, OPUNC05G25530, OPUNC06G00850, OPUNC06G01020, OPUNC06G02110, OPUNC06G02130, OPUNC06G02140, OPUNC06G02160, OPUNC06G02990,
OPUNC06G03330, OPUNC06G03980, OPUNC06G04270, OPUNC06G04610, OPUNC06G05410, OPUNC06G07550, OPUNC06G08530, OPUNC06G08860, OPUNC06G09950, OPUNC06G10730, OPUNC06G10760, OPUNC06G10920, OPUNC06G11610, OPUNC06G12100, OPUNC06G12540, OPUNC06G14290, OPUNC06G14440, OPUNC06G15290, OPUNC06G17020, OPUNC06G17900, OPUNC06G17990, OPUNC06G18000, OPUNC06G18500, OPUNC06G19170, OPUNC06G19680,
OPUNC06G21130, OPUNC06G22570, OPUNC06G22870, OPUNC06G23070, OPUNC06G23380, OPUNC06G23390, OPUNC06G23960, OPUNC07G01760, OPUNC07G03320, OPUNC07G03370, OPUNC07G04680, OPUNC07G04690, OPUNC07G04800, OPUNC07G04900, OPUNC07G05500, OPUNC07G05520, OPUNC07G06290, OPUNC07G06960, OPUNC07G07060, OPUNC07G07820, OPUNC07G11120, OPUNC07G11130, OPUNC07G11420, OPUNC07G11440, OPUNC07G12350,
OPUNC07G12640, OPUNC07G12820, OPUNC07G16990, OPUNC07G17920, OPUNC07G19270, OPUNC07G19800, OPUNC07G22050, OPUNC07G23610, OPUNC07G24000, OPUNC07G24050, OPUNC07G24990, OPUNC07G25460, OPUNC08G00260, OPUNC08G00530, OPUNC08G00720, OPUNC08G01120, OPUNC08G01230, OPUNC08G01280, OPUNC08G01700, OPUNC08G02250, OPUNC08G03130, OPUNC08G03230, OPUNC08G03380, OPUNC08G05450, OPUNC08G06730,
OPUNC08G07650, OPUNC08G08470, OPUNC08G10420, OPUNC08G10780, OPUNC08G10800, OPUNC08G10810, OPUNC08G12740, OPUNC08G13030, OPUNC08G13120, OPUNC08G13530, OPUNC08G14310, OPUNC08G14540, OPUNC08G15390, OPUNC08G16100, OPUNC08G17830, OPUNC08G18000, OPUNC08G18460, OPUNC08G19280, OPUNC08G20020, OPUNC08G20070, OPUNC08G21070, OPUNC08G21190, OPUNC08G21840, OPUNC09G00010, OPUNC09G00020,
OPUNC09G01530, OPUNC09G01850, OPUNC09G02180, OPUNC09G03640, OPUNC09G05760, OPUNC09G06240, OPUNC09G06780, OPUNC09G07120, OPUNC09G07760, OPUNC09G08100, OPUNC09G08350, OPUNC09G09160, OPUNC09G09780, OPUNC09G09810, OPUNC09G10420, OPUNC09G11180, OPUNC09G11820, OPUNC09G13470, OPUNC09G13970, OPUNC09G13980, OPUNC09G14760, OPUNC09G15970, OPUNC09G16320, OPUNC09G16620, OPUNC09G17840,
OPUNC10G00430, OPUNC10G00560, OPUNC10G01160, OPUNC10G03520, OPUNC10G03710, OPUNC10G03720, OPUNC10G04250, OPUNC10G05280, OPUNC10G05290, OPUNC10G07450, OPUNC10G08030, OPUNC10G08920, OPUNC10G09720, OPUNC10G09830, OPUNC10G10150, OPUNC10G10620, OPUNC10G11580, OPUNC10G11620, OPUNC10G11930, OPUNC10G13840, OPUNC10G13940, OPUNC10G13950, OPUNC10G15320, OPUNC10G15920, OPUNC10G15930,
OPUNC10G16000, OPUNC10G16440, OPUNC10G16920, OPUNC10G17310, OPUNC11G01100, OPUNC11G02200, OPUNC11G02920, OPUNC11G03120, OPUNC11G07440, OPUNC11G07850, OPUNC11G08130, OPUNC11G09820, OPUNC11G10450, OPUNC11G10550, OPUNC11G10980, OPUNC11G11490, OPUNC11G11940, OPUNC11G15790, OPUNC11G16010, OPUNC11G16110, OPUNC11G17600, OPUNC11G18980, OPUNC11G19160, OPUNC11G19520, OPUNC11G19690,
OPUNC11G19910, OPUNC12G01120, OPUNC12G02010, OPUNC12G02790, OPUNC12G03550, OPUNC12G04010, OPUNC12G05240, OPUNC12G06460, OPUNC12G06740, OPUNC12G08710, OPUNC12G09780, OPUNC12G10320, OPUNC12G11000, OPUNC12G11850, OPUNC12G12900, OPUNC12G13450, OPUNC12G15110, OPUNC12G16710, OPUNC12G16950, OPUNC12G17250, OP_Ba0089L24.30

Regulon: OPUNC02G29630 targets
